Organism: Capsella grandiflora
Source: PlantRegMap
Method: promoter scan with the factor's binding motif, no further support

Genes with the motif in their promoter (555):
Cagra.0001s0018, Cagra.0003s0019, Cagra.0004s0017, Cagra.0007s0027, Cagra.0026s0008, Cagra.0026s0031, Cagra.0043s0007, Cagra.0043s0024, Cagra.0050s0020, Cagra.0062s0031, Cagra.0083s0009, Cagra.0084s0067, Cagra.0086s0063, Cagra.0104s0007, Cagra.0104s0027, Cagra.0114s0028, Cagra.0114s0033, Cagra.0114s0061, Cagra.0117s0013, Cagra.0133s0007, Cagra.0133s0008, Cagra.0133s0070, Cagra.0133s0087, Cagra.0133s0096, Cagra.0133s0097,
Cagra.0138s0001, Cagra.0147s0031, Cagra.0154s0019, Cagra.0154s0024, Cagra.0157s0014, Cagra.0173s0002, Cagra.0179s0014, Cagra.0179s0015, Cagra.0202s0036, Cagra.0202s0037, Cagra.0216s0001, Cagra.0216s0003, Cagra.0216s0007, Cagra.0216s0042, Cagra.0228s0038, Cagra.0228s0065, Cagra.0228s0070, Cagra.0239s0013, Cagra.0239s0016, Cagra.0239s0077, Cagra.0239s0078, Cagra.0244s0001, Cagra.0244s0002, Cagra.0248s0015, Cagra.0248s0045,
Cagra.0248s0121, Cagra.0263s0017, Cagra.0265s0003, Cagra.0277s0031, Cagra.0301s0035, Cagra.0301s0089, Cagra.0301s0117, Cagra.0316s0002, Cagra.0334s0019, Cagra.0334s0032, Cagra.0342s0007, Cagra.0352s0003, Cagra.0380s0036, Cagra.0380s0037, Cagra.0380s0049, Cagra.0380s0053, Cagra.0380s0086, Cagra.0402s0035, Cagra.0402s0074, Cagra.0418s0004, Cagra.0430s0038, Cagra.0434s0018, Cagra.0434s0029, Cagra.0434s0052, Cagra.0434s0053,
Cagra.0434s0070, Cagra.0448s0033, Cagra.0454s0001, Cagra.0456s0015, Cagra.0483s0074, Cagra.0484s0006, Cagra.0495s0022, Cagra.0503s0005, Cagra.0535s0005, Cagra.0542s0002, Cagra.0551s0024, Cagra.0551s0025, Cagra.0558s0002, Cagra.0558s0016, Cagra.0562s0021, Cagra.0562s0029, Cagra.0566s0017, Cagra.0567s0012, Cagra.0568s0089, Cagra.0568s0094, Cagra.0568s0120, Cagra.0575s0002, Cagra.0578s0005, Cagra.0578s0042, Cagra.0596s0039,
Cagra.0605s0024, Cagra.0605s0025, Cagra.0605s0098, Cagra.0612s0013, Cagra.0612s0034, Cagra.0612s0045, Cagra.0629s0009, Cagra.0635s0030, Cagra.0645s0028, Cagra.0683s0004, Cagra.0684s0004, Cagra.0684s0015, Cagra.0684s0026, Cagra.0684s0027, Cagra.0686s0044, Cagra.0686s0059, Cagra.0690s0041, Cagra.0690s0042, Cagra.0751s0018, Cagra.0757s0001, Cagra.0764s0002, Cagra.0764s0006, Cagra.0769s0024, Cagra.0799s0020, Cagra.0805s0020,
Cagra.0824s0005, Cagra.0824s0006, Cagra.0824s0007, Cagra.0824s0054, Cagra.0824s0132, Cagra.0834s0015, Cagra.0834s0054, Cagra.0844s0038, Cagra.0846s0023, Cagra.0851s0002, Cagra.0851s0003, Cagra.0860s0008, Cagra.0888s0003, Cagra.0906s0014, Cagra.0917s0033, Cagra.0917s0037, Cagra.0917s0038, Cagra.0925s0028, Cagra.0925s0081, Cagra.0926s0030, Cagra.0926s0058, Cagra.0926s0106, Cagra.0959s0001, Cagra.0993s0052, Cagra.0993s0080,
Cagra.0998s0020, Cagra.1004s0006, Cagra.1013s0059, Cagra.10291s0002, Cagra.10304s0006, Cagra.10304s0007, Cagra.10348s0002, Cagra.1036s0067, Cagra.1043s0027, Cagra.1043s0028, Cagra.10445s0013, Cagra.10529s0001, Cagra.1062s0008, Cagra.1062s0058, Cagra.10637s0004, Cagra.1078s0012, Cagra.10840s0021, Cagra.10840s0025, Cagra.10846s0002, Cagra.1085s0044, Cagra.1085s0084, Cagra.1111s0026, Cagra.1113s0008, Cagra.11220s0005, Cagra.11292s0001,
Cagra.11315s0001, Cagra.11315s0006, Cagra.11446s0002, Cagra.11446s0005, Cagra.1148s0017, Cagra.11502s0003, Cagra.1157s0029, Cagra.11589s0002, Cagra.1158s0011, Cagra.11598s0003, Cagra.11649s0002, Cagra.11658s0002, Cagra.11671s0001, Cagra.11695s0002, Cagra.11786s0003, Cagra.1183s0008, Cagra.11896s0001, Cagra.1189s0020, Cagra.11938s0001, Cagra.1194s0008, Cagra.12046s0002, Cagra.12117s0009, Cagra.12145s0001, Cagra.1216s0007, Cagra.1220s0004,
Cagra.1220s0008, Cagra.1225s0032, Cagra.1225s0060, Cagra.1225s0072, Cagra.1225s0091, Cagra.1225s0092, Cagra.1225s0119, Cagra.1225s0122, Cagra.1226s0039, Cagra.1226s0062, Cagra.1226s0095, Cagra.12328s0003, Cagra.12393s0002, Cagra.1249s0004, Cagra.12588s0001, Cagra.1262s0026, Cagra.1262s0031, Cagra.1262s0032, Cagra.1268s0033, Cagra.1268s0034, Cagra.12696s0001, Cagra.13170s0004, Cagra.13365s0007, Cagra.13424s0012, Cagra.13578s0002,
Cagra.13596s0006, Cagra.1361s0024, Cagra.1361s0050, Cagra.1361s0055, Cagra.1365s0049, Cagra.1365s0051, Cagra.1365s0052, Cagra.1365s0092, Cagra.1365s0093, Cagra.1365s0100, Cagra.13768s0014, Cagra.13768s0015, Cagra.1383s0076, Cagra.1399s0002, Cagra.14108s0001, Cagra.1410s0001, Cagra.14149s0003, Cagra.14255s0002, Cagra.1429s0008, Cagra.1451s0010, Cagra.14571s0001, Cagra.14794s0001, Cagra.14794s0004, Cagra.1504s0023, Cagra.1508s0010,
Cagra.1508s0080, Cagra.1508s0148, Cagra.1508s0154, Cagra.15150s0007, Cagra.15158s0002, Cagra.15158s0007, Cagra.1517s0046, Cagra.1522s0001, Cagra.15243s0003, Cagra.1536s0002, Cagra.1562s0026, Cagra.1582s0004, Cagra.1597s0005, Cagra.1597s0011, Cagra.1597s0012, Cagra.16219s0002, Cagra.1626s0027, Cagra.1626s0047, Cagra.1629s0063, Cagra.1642s0089, Cagra.1642s0106, Cagra.1655s0002, Cagra.1655s0068, Cagra.1657s0003, Cagra.1670s0033,
Cagra.1671s0050, Cagra.1671s0087, Cagra.1671s0088, Cagra.1671s0089, Cagra.1671s0134, Cagra.1671s0148, Cagra.1671s0204, Cagra.16741s0001, Cagra.1674s0003, Cagra.16849s0001, Cagra.16943s0005, Cagra.1696s0044, Cagra.1696s0045, Cagra.1707s0020, Cagra.1714s0011, Cagra.1725s0077, Cagra.1725s0102, Cagra.1725s0138, Cagra.1742s0033, Cagra.1742s0045, Cagra.1752s0002, Cagra.1757s0002, Cagra.1757s0005, Cagra.1772s0032, Cagra.1777s0032,
Cagra.18121s0005, Cagra.1822s0037, Cagra.1822s0054, Cagra.1838s0022, Cagra.1850s0036, Cagra.1850s0038, Cagra.1889s0016, Cagra.1891s0009, Cagra.1905s0006, Cagra.1912s0010, Cagra.1914s0010, Cagra.1914s0011, Cagra.1961s0016, Cagra.1961s0035, Cagra.1961s0046, Cagra.1961s0047, Cagra.1961s0052, Cagra.1961s0095, Cagra.1968s0046, Cagra.1968s0065, Cagra.1968s0097, Cagra.1981s0013, Cagra.1995s0012, Cagra.2007s0029, Cagra.2007s0037,
Cagra.20130s0001, Cagra.20943s0005, Cagra.2097s0013, Cagra.2117s0019, Cagra.2117s0024, Cagra.2117s0027, Cagra.2124s0001, Cagra.21579s0001, Cagra.21579s0002, Cagra.21650s0003, Cagra.2171s0007, Cagra.21749s0001, Cagra.2175s0023, Cagra.2175s0024, Cagra.2178s0001, Cagra.2178s0003, Cagra.2178s0005, Cagra.2181s0013, Cagra.2197s0024, Cagra.2197s0029, Cagra.2198s0001, Cagra.22237s0001, Cagra.2230s0003, Cagra.2236s0033, Cagra.2240s0028,
Cagra.22463s0002, Cagra.2252s0017, Cagra.2252s0018, Cagra.2261s0013, Cagra.22666s0002, Cagra.22718s0004, Cagra.2342s0003, Cagra.2346s0011, Cagra.2350s0022, Cagra.2374s0029, Cagra.23807s0001, Cagra.2381s0003, Cagra.2381s0004, Cagra.24093s0001, Cagra.2438s0046, Cagra.2460s0012, Cagra.2468s0006, Cagra.2468s0007, Cagra.2495s0012, Cagra.2495s0018, Cagra.25006s0001, Cagra.25006s0004, Cagra.2515s0028, Cagra.2515s0045, Cagra.2519s0050,
Cagra.2552s0017, Cagra.2564s0008, Cagra.2564s0009, Cagra.2584s0008, Cagra.2615s0001, Cagra.2622s0001, Cagra.2622s0023, Cagra.2629s0001, Cagra.26390s0002, Cagra.2641s0006, Cagra.2641s0008, Cagra.2675s0001, Cagra.2675s0004, Cagra.2692s0023, Cagra.26946s0001, Cagra.2694s0002, Cagra.27205s0001, Cagra.2761s0004, Cagra.2767s0002, Cagra.2776s0012, Cagra.2776s0022, Cagra.2805s0002, Cagra.2826s0012, Cagra.2826s0013, Cagra.2848s0009,
Cagra.2848s0024, Cagra.2848s0082, Cagra.2849s0006, Cagra.2905s0004, Cagra.2925s0028, Cagra.2925s0036, Cagra.2935s0010, Cagra.2961s0038, Cagra.2961s0047, Cagra.2969s0006, Cagra.29823s0003, Cagra.3126s0001, Cagra.3126s0010, Cagra.3126s0016, Cagra.3132s0010, Cagra.3132s0011, Cagra.3138s0004, Cagra.3264s0002, Cagra.3267s0001, Cagra.3271s0005, Cagra.3285s0013, Cagra.3356s0053, Cagra.3356s0091, Cagra.3373s0020, Cagra.3375s0007,
Cagra.3388s0006, Cagra.3432s0006, Cagra.3474s0010, Cagra.3474s0022, Cagra.3501s0064, Cagra.3501s0076, Cagra.3501s0093, Cagra.3501s0095, Cagra.3501s0120, Cagra.3517s0024, Cagra.3519s0013, Cagra.3527s0002, Cagra.3527s0035, Cagra.3598s0010, Cagra.3598s0011, Cagra.3641s0020, Cagra.3675s0004, Cagra.3706s0004, Cagra.3706s0013, Cagra.3744s0013, Cagra.3745s0010, Cagra.3745s0011, Cagra.3756s0007, Cagra.3774s0001, Cagra.3807s0065,
Cagra.3814s0001, Cagra.3823s0009, Cagra.3823s0019, Cagra.3823s0020, Cagra.3839s0002, Cagra.3862s0001, Cagra.3954s0031, Cagra.3957s0007, Cagra.4003s0048, Cagra.4006s0019, Cagra.4091s0011, Cagra.4095s0001, Cagra.4137s0002, Cagra.4137s0019, Cagra.4137s0020, Cagra.4137s0023, Cagra.4137s0024, Cagra.4138s0017, Cagra.4138s0018, Cagra.4214s0001, Cagra.4247s0012, Cagra.4326s0003, Cagra.4326s0004, Cagra.4395s0015, Cagra.4395s0048,
Cagra.4395s0151, Cagra.4395s0174, Cagra.4395s0175, Cagra.4395s0203, Cagra.4396s0036, Cagra.4396s0062, Cagra.4396s0072, Cagra.4399s0007, Cagra.4431s0005, Cagra.4457s0001, Cagra.4553s0014, Cagra.4701s0003, Cagra.4701s0012, Cagra.4849s0003, Cagra.4849s0005, Cagra.4909s0009, Cagra.4961s0008, Cagra.5131s0012, Cagra.5133s0007, Cagra.5163s0004, Cagra.5198s0007, Cagra.5211s0002, Cagra.5323s0007, Cagra.5380s0003, Cagra.5414s0041,
Cagra.5414s0060, Cagra.5476s0002, Cagra.5575s0003, Cagra.5641s0044, Cagra.5647s0003, Cagra.5650s0008, Cagra.5650s0009, Cagra.5650s0012, Cagra.5742s0004, Cagra.5862s0011, Cagra.5954s0009, Cagra.6054s0002, Cagra.6066s0008, Cagra.6133s0022, Cagra.6160s0025, Cagra.6170s0002, Cagra.6245s0001, Cagra.6254s0011, Cagra.6263s0002, Cagra.6388s0001, Cagra.6396s0001, Cagra.6414s0002, Cagra.6617s0003, Cagra.6622s0015, Cagra.6692s0002,
Cagra.6845s0005, Cagra.6845s0035, Cagra.6845s0054, Cagra.6942s0049, Cagra.6952s0003, Cagra.6981s0004, Cagra.6999s0002, Cagra.7094s0014, Cagra.7484s0003, Cagra.7534s0001, Cagra.7760s0001, Cagra.7852s0001, Cagra.7865s0015, Cagra.7993s0011, Cagra.7999s0006, Cagra.8123s0003, Cagra.8195s0002, Cagra.8452s0001, Cagra.8452s0002, Cagra.8568s0004, Cagra.8632s0012, Cagra.8632s0013, Cagra.8874s0011, Cagra.8874s0012, Cagra.8996s0005,
Cagra.9148s0003, Cagra.9217s0007, Cagra.9501s0012, Cagra.9571s0003, Cagra.9801s0003

Regulon: Cagra.0352s0034 targets
